Galactose metabolism in Pseudotabrizicola alkalilacus

Class: Carbohydrate metabolism. Proteins placed by automatic annotation (unreviewed entries).

Member: UDP-glucose 4-epimerase (EC 5.1.3.2). Genes: galE (D1012_20405, A0A411YWQ0)
  UDP-alpha-D-glucose = UDP-alpha-D-galactose [RHEA:22168]
